Organism: Hyalella azteca. Proteins placed by automatic annotation (unreviewed entries).

Other members. Genes: LOC108676163 (A0A8B7P103)

Pathway: sulfur metabolism (energy metabolism) in Hyalella azteca.
